Organism: Kribbella shirazensis. Proteins placed by automatic annotation (unreviewed entries).

Member: 5-amino-6-(D-ribitylamino)uracil--L-tyrosine 4-hydroxyphenyl transferase (EC 2.5.1.147); 7,8-didemethyl-8-hydroxy-5-deazariboflavin synthase (EC 4.3.1.32). Genes: BJY22_001817 (A0A7X5V7K7)
  5-amino-6-(D-ribitylamino)uracil + L-tyrosine + S-adenosyl-L-methionine = 5-amino-5-(4-hydroxybenzyl)-6-(D-ribitylimino)-5,6-dihydrouracil + 2-iminoacetate + 5'-deoxyadenosine + L-methionine + H(+) [RHEA:55200]
  5-amino-5-(4-hydroxybenzyl)-6-(D-ribitylimino)-5,6-dihydrouracil + S-adenosyl-L-methionine = 7,8-didemethyl-8-hydroxy-5-deazariboflavin + 5'-deoxyadenosine + L-methionine + NH4(+) + H(+) [RHEA:55204]

Pathway: coenzyme F0 biosynthesis (cofactor biosynthesis) in Kribbella shirazensis.
